A KEGG organism pathway
Organism: Zygotorulaspora mrakii (Eukaryotes > Fungi > Ascomycetes > Saccharomycetes)
The steps and any description are KEGG's general ones. This genome's genes are matched to them by orthology.
Only part of this genome's gene assignments is listed here.

Interactions and regulation (reference wiring, genes placed by orthology):
- HG535_0A06940 [HGS] binds HG535_0B04220 [TSG101].

Genes:
- HG535_0E00840: uncharacterized protein [K06062; EC 2.3.1.48]
- HG535_0B00570: uncharacterized protein [K09578; EC 5.2.1.8]
- HG535_0A06940: uncharacterized protein [K12182]
- HG535_0B04220: uncharacterized protein [K12183]
- HG535_0D02810: uncharacterized protein [K12194]
- HG535_0D03480: uncharacterized protein [K12195]
- HG535_0C06090: uncharacterized protein [K12196]
- HG535_0B01780: uncharacterized protein [K12200]

Name of this pathway: Viral life cycle - HIV-1 - Zygotorulaspora mrakii
KEGG pathway zmk03250
Class: Genetic Information Processing > Information processing in viruses
